# Hedgehog signaling pathway - Ursus arctos (brown bear)
KEGG pathway uah04340
Organism: Ursus arctos (brown bear) (Eukaryotes > Animals > Mammals > Carnivora)
Derived from the reference map by orthology, which does not show that the pathway is active here.
Class: Environmental Information Processing > Signal transduction

The Hedgehog (Hh) signaling pathway has numerous roles in the control of cell proliferation, tissue patterning, stem cell maintenance and development. The primary cilium is an important center for transduction of the Hedgehog signal in vertebrates. In Hh's absence, the Ptch receptor localizes to the cilium, where it inhibits Smo activation. Gli proteins are phosphorylated by PKA, CKI and GSK3B and partially degraded into truncated Gli repressor form (GliR) that suppresses Hh target gene transcription in the nucleus. In Hh's presence, Ptch disappears from the cilium, and activated Smo contributes to the translocation of the protein complex Gli, Sufu, Kif7 to ciliary tip, where Gli dissociates from the negative regulator Sufu. The production of Gli activator form (GliA) occurs and the increased nuclear accumulation of GliA results in activation transcription of Hh target genes.

Interactions and regulation (reference wiring, genes placed by orthology)
Key: -> activation, -| inhibition, => induced expression, =| repressed expression, --- binding, -+- dissociation, ..> indirect effect, -/- lost interaction, ... state change.
PTCH1/PTCH2 -| SMO
GPR161 -> 3',5'-Cyclic AMP
3',5'-Cyclic AMP -> PRKACA/PRKACB
PRKACA/PRKACB --- CSNK1A1 group (CSNK1A1, CSNK1G1, CSNK1G2, CSNK1G3, CSNK1D, CSNK1E); GSK3B
PRKACA/PRKACB -> GLI1/GLI2/GLI3 (phosphorylation)
GLI1/GLI2/GLI3 --- SUFU; KIF7
IHH/DHH/SHH --- DISP1
HHATL -| HHAT
IQCE --- the complex of EFCAB7 + EVC/EVC2
the complex of ARRB1/ARRB2 + KIF3A -> GLI1/GLI2/GLI3
KIF3A --- ARRB1/ARRB2
ARRB1/ARRB2 --- GPR161
HHIP -| IHH/DHH/SHH
IHH/DHH/SHH -> PTCH1/PTCH2; GAS1 group (GAS1, LRP2, BOC, CDON)
PTCH1/PTCH2 --- GAS1 group
MEGF8 -| SMO
MGRN1 -| SMO
EVC/EVC2 --- SMO
SMO -| PRKACA/PRKACB
SMO --- ARRB1/ARRB2
GRK2/GRK3 --- CSNK1A1 group
GRK2/GRK3 -> SMO
CSNK1A1 group -> SMO (phosphorylation)
GLI1/GLI2/GLI3 =| GLI1/GLI2/GLI3; PTCH1/PTCH2; HHIP; CCND1/CCND2; BCL2
CUL1 --- BTRC/FBXW11
The complex of CUL1 + BTRC/FBXW11 ubiquitinates GLI1/GLI2/GLI3
SMURF2/SMURF1 ubiquitinates PTCH1/PTCH2
The complex of CUL3 + SPOPL/SPOP ubiquitinates SUFU
CUL3 --- SPOPL/SPOP
The complex of SPOPL/SPOP + CUL3 ubiquitinates GLI1/GLI2/GLI3
GLI1/GLI2/GLI3 => GLI1/GLI2/GLI3; PTCH1/PTCH2; HHIP; CCND1/CCND2; BCL2

Genes
CSNK1G1 (113240847): casein kinase I isoform X1 [K08958; EC 2.7.11.1]
CUL1 (113241451): cullin-1 [K03347]
SHH (113241522): sonic hedgehog protein [K11988]
CSNK1E (113241780): casein kinase I isoform X1 [K08960; EC 2.7.11.1]
BOC (113241792): brother of CDO isoform X2 [K20020]
CSNK1G2 (113242751): casein kinase I [K08958; EC 2.7.11.1]
MEGF8 (113243520): multiple epidermal growth factor-like domains protein 8 [K23664]
CCND1 (113243982): G1/S-specific cyclin-D1 [K04503]
GRK2 (113244040): beta-adrenergic receptor kinase 1 isoform X1 [K00910; EC 2.7.11.15]
CSNK1D (113244478): casein kinase I isoform X2 [K08959; EC 2.7.11.1]
GRK3 (113244983): beta-adrenergic receptor kinase 2 isoform X2 [K00910; EC 2.7.11.15]
SCUBE2 (113245844): signal peptide, CUB and EGF-like domain-containing protein 2 isoform X2 [K24706]
PRKACA (113247197): cAMP-dependent protein kinase catalytic subunit alpha [K04345; EC 2.7.11.11]
IQCE (113249657): IQ domain-containing protein E isoform X1 [K24677]
CUL3 (113250393): cullin-3 isoform X1 [K03869]
IHH (113250443): indian hedgehog protein [K11989]
LRP2 (113250802): low-density lipoprotein receptor-related protein 2 [K06233]
BTRC (113251850): F-box/WD repeat-containing protein 1A isoform X1 [K03362]
SUFU (113251870): suppressor of fused homolog isoform X3 [K06229]
GSK3B (113251972): glycogen synthase kinase-3 beta isoform X1 [K03083; EC 2.7.11.26]
BCL2 (113253490): apoptosis regulator Bcl-2 isoform X3 [K02161]
HHATL (113253827): protein-cysteine N-palmitoyltransferase HHAT-like protein [K24679]
PRKACB (113254486): cAMP-dependent protein kinase catalytic subunit beta isoform X1 [K04345; EC 2.7.11.11]
EFCAB7 (113254584): EF-hand calcium-binding domain-containing protein 7 [K23852]
PTCH2 (113254756): protein patched homolog 2 isoform X2 [K11101]
HHIP (113255719): hedgehog-interacting protein isoform X1 [K06231]
GLI1 (113256383): zinc finger protein GLI1 [K16797]
DHH (113257658): desert hedgehog protein [K11990]
CCND2 (113258003): G1/S-specific cyclin-D2 [K10151]
GLI3 (113258068): transcriptional activator GLI3 isoform X2 [K06230]
CDON (113259892): cell adhesion molecule-related/down-regulated by oncogenes [K20033]
CSNK1G3 (113261651): casein kinase I isoform X1 [K08958; EC 2.7.11.1]
KIF3A (113261718): kinesin-like protein KIF3A isoform X1 [K10394]
HHAT (113262656): protein-cysteine N-palmitoyltransferase HHAT isoform X2 [K24678; EC 2.3.1.-]
GPR161 (113262873): G-protein coupled receptor 161 isoform X1 [K08439]
DISP1 (113262893): protein dispatched homolog 1 isoform X1 [K24680]
GLI2 (113263366): zinc finger protein GLI2 [K16798]
SPOPL (113263406): speckle-type POZ protein-like [K10523]
KIF7 (113263688): kinesin-like protein KIF7 [K18806]
CSNK1A1 (113263933): casein kinase I isoform X1 [K08957; EC 2.7.11.1]
SMO (113264033): protein smoothened [K06226]
FBXW11 (113264086): F-box/WD repeat-containing protein 11 isoform X1 [K03362]
SMURF2 (113265265): E3 ubiquitin-protein ligase SMURF2 isoform X2 [K04678; EC 2.3.2.26]
SPOP (113265604): speckle-type POZ protein [K10523]
EVC (113266662): evC complex member EVC isoform X1 [K19605]
EVC2 (113266663): limbin isoform X1 [K19608]
SMURF1 (113267920): E3 ubiquitin-protein ligase SMURF1 isoform X5 [K04678; EC 2.3.2.26]
ARRB1 (113269326): beta-arrestin-1 isoform X2 [K04439]
PTCH1 (113269779): protein patched homolog 1 isoform X1 [K06225]
GAS1 (113269790): growth arrest-specific protein 1 [K06232]
MGRN1 (113270841): E3 ubiquitin-protein ligase MGRN1 isoform X1 [K10604; EC 2.3.2.27]
ARRB2 (113271089): beta-arrestin-2 [K04439]

Compounds on the reference map, across all species
3',5'-Cyclic AMP

Related pathways
Ubiquitin mediated proteolysis
